Organism: Mus musculus (translated from human by orthology)

Regulation collected from pathway and interaction resources:
- Mapk3 (Mitogen-activated protein kinase 3) acts on [this gene product] [PhosphoSite, iPTMnet; PMID 19767751]
- Signalling regulators without a cited paper, each acts on [this gene product]: Mapk1 [PhosphoSite, iPTMnet]
- Signalling regulators without a cited paper, each activates [this gene product]: Rcc1 [Wang]
- Ar (Androgen receptor) induces transcription of [this gene product] [DoRothEA-A, DoRothEA-reviews, HTRIdb, DoRothEA confidence A; PMID 17721441, 20610535]
- Phosphorylation at Ser1712 by Mapk3 [PhosphoSite]; Mapk1 [PhosphoSite]
- Binding partners, no direction known: Apc [SPIKE; PMID 20936779]; Ddx19b [DIP, HINT, HPRD, IntAct, Lit-BM-17; PMID 19208808, 19219046, 10428971]; Nup107 [BioGRID, HPRD; PMID 9166401]; Nup205 [HINT, Wang; PMID 35679397]; Nup43 [HINT, Wang; PMID 35679397]; Nup62 [HINT, Wang; PMID 16730000, 33961781, 35271311, 35679397]; Nup85 [HINT, Wang; PMID 35679397]; Nup88 [HINT, HPRD, IntAct, Wang; PMID 33961781, 35271311, 35679397, 9488438, 30021884]; Nxf7 [HINT, HPRD; PMID 11073998, 33961781]; Zfp36 [HPRD, Lit-BM-17; PMID 14766228]

Target: Nup214
Identifier: Q80U93
Protein name: Nuclear pore complex protein Nup214